# Carbohydrate metabolism > nucleotide sugar biosynthesis > GDP-L-fucose biosynthesis > de novo biosynthesis > GDP-D-mannose 4,6-dehydratase (MUR1)

Organism: Chara braunii
Source: MapMan bin assignment (PLAZA 5.0)

Genes assigned to this bin (2):
- CBR_g50778
- CBR_g54109

Identifier: 3.13.2.1.1
Parent bin: Carbohydrate metabolism > nucleotide sugar biosynthesis > GDP-L-fucose biosynthesis > de novo biosynthesis
